Pathway: RNA polymerase - Pseudobdellovibrio exovorus
KEGG pathway bex03020
Organism: Pseudobdellovibrio exovorus (Prokaryotes > Bacteria > Bdellovibrionota > Pseudobdellovibrio)
Derived from the reference map by orthology, which does not show that the pathway is active here.
Only part of this genome's gene assignments is listed here.
Class: Genetic Information Processing > Transcription

## Genes
A11Q_1887: DNA-directed RNA polymerase subunit alpha [K03040; EC 2.7.7.6]
A11Q_1917: DNA-directed RNA polymerase subunit beta [K03043; EC 2.7.7.6]
A11Q_1916: DNA-directed RNA polymerase subunit beta' [K03046; EC 2.7.7.6]
A11Q_1537: DNA-directed RNA polymerase subunit omega [K03060; EC 2.7.7.6]
